1-deoxy-D-xylulose 5-phosphate biosynthesis in Candidatus Rickettsiella viridis

Class: Metabolic intermediate biosynthesis. Proteins placed by automatic annotation (unreviewed entries).

Sub-pathway: 1-deoxy-D-xylulose 5-phosphate from D-glyceraldehyde 3-phosphate and pyruvate
Step 1 of 1: 1-deoxy-D-xylulose-5-phosphate synthase (EC 2.2.1.7). Genes: dxs (RVIR1_11440, A0A2Z5UVU0)
  D-glyceraldehyde 3-phosphate + pyruvate + H(+) = 1-deoxy-D-xylulose 5-phosphate + CO2 [RHEA:12605]
